Photosystem I in Bizionia M204

Genome GCF_023205095.1 (Bacteroidota); 2 of 17 orthologous groups present.

- Ycf3, Photosystem I assembly protein Ycf3, contains TPR repeats (COG5713): GMA17_RS01155 (WP_248398191.1, 688 aa), GMA17_RS10615 (WP_248395891.1, 460 aa)
- Ycf37, Photosystem I assembly protein Ycf37, contains TPR repeats (COG5714): GMA17_RS01155 (WP_248398191.1, 688 aa), GMA17_RS07955 (WP_248395076.1, 234 aa)
Not found in this genome: PsaA (COG5701), PsaB (COG5702), PsaC (COG5703), PsaD (COG5704), PsaE (COG5705), PsaF (COG5706), PsaI (COG5707), PsaJ (COG5708), PsaK (COG5709), PsaL (COG5710), PsaM (COG5711), Ycf4 (COG5712), Ycf33 (COG5715), LHCA5 (COG5743), PsaX (COG5745)
